Organism: Crocuta crocuta. Proteins placed by automatic annotation (unreviewed entries).

Sub-pathway: (S)-allantoin from urate
Step 1 of 3: factor independent urate hydroxylase (EC 1.7.3.3). Genes: Uox (FOF47_R14167, A0A6G1AP01)
  urate + O2 + H2O = 5-hydroxyisourate + H2O2 [RHEA:21368]

Pathway: urate degradation (purine metabolism) in Crocuta crocuta.
